CDP-diacylglycerol biosynthesis in Polynucleobacter duraquae

Class: Phospholipid metabolism. Proteins placed by automatic annotation (unreviewed entries).

Sub-pathway: CDP-diacylglycerol from sn-glycerol 3-phosphate
Step 3 of 3: phosphatidate cytidylyltransferase (EC 2.7.7.41). Genes: CL55_00014040 (A0A0E3ZKH8)
  a 1,2-diacyl-sn-glycero-3-phosphate + CTP + H(+) = a CDP-1,2-diacyl-sn-glycerol + diphosphate [RHEA:16229]
